Clusters of the STRING functional association network
Organism: Amycolatopsis mediterranei S699
Each line gives the genes, then the name.

crgA, RAM_RS04055, RAM_RS04170, RAM_RS04715, RAM_RS04720, RAM_RS04725, RAM_RS04730, RAM_RS04740, RAM_RS05720, RAM_RS05725, RAM_RS05730, RAM_RS06200, RAM_RS07120, RAM_RS07125, RAM_RS08430, RAM_RS10450, RAM_RS10910, RAM_RS11220, RAM_RS14425, RAM_RS35620, RAM_39730, RAM_RS39130, RAM_RS41870, RAM_RS42605, RAM_RS44320, RAM_RS44325, RAM_RS44330, RAM_RS44335, CpaF-2, ssd, RAM_RS44650, RAM_RS45125, RAM_RS46770, RAM_RS46885 -> Mixed, incl. Protein of unknown function DUF1707, and Bacterial Ig domain, transpeptidase-associated
crgA, RAM_RS04055, RAM_RS04170, RAM_RS06200, RAM_RS07120, RAM_RS07125, RAM_RS08430, RAM_RS10450, RAM_RS10910, RAM_RS11220, RAM_RS14425, RAM_RS35620, RAM_39730, RAM_RS39130, RAM_RS41870, RAM_RS42605, RAM_RS44320, RAM_RS44325, RAM_RS44330, RAM_RS44335, CpaF-2, ssd, RAM_RS44650, RAM_RS45125, RAM_RS46770, RAM_RS46885 -> Mixed, incl. Bacterial Ig domain, transpeptidase-associated, and Glycosyltransferase family 87
RAM_RS04055, RAM_RS04170, RAM_RS08430, RAM_RS10910, RAM_RS11220, RAM_RS14425, RAM_39730, RAM_RS39130, RAM_RS41870, RAM_RS44320, RAM_RS44325, RAM_RS44330, RAM_RS44335, CpaF-2, ssd, RAM_RS45125, RAM_RS46770, RAM_RS46885 -> Mostly uncharacterized, incl. Protein of unknown function DUF1707, and SAF domain
RAM_RS04170, RAM_RS08430, RAM_RS10910, RAM_RS14425, RAM_RS41870, RAM_RS44320, RAM_RS44325, RAM_RS44330, RAM_RS44335, CpaF-2, ssd, RAM_RS45125, RAM_RS46770 -> Mostly uncharacterized, incl. SAF domain, and Type II secretion system (T2SS), protein F
RAM_RS44320, RAM_RS44325, RAM_RS44330, RAM_RS44335, CpaF-2 -> Mixed, incl. Type II secretion system (T2SS), protein F, and Regulation of cell death
RAM_RS04170, RAM_RS08430, RAM_RS10910, RAM_RS14425, RAM_RS45125, RAM_RS46770 -> Mixed, incl. Helix-turn-helix domain, Actinobacteria-type, and Guanosine tetraphosphate metabolic process
crgA, RAM_RS06200, RAM_RS10450, RAM_RS35620, RAM_RS42605, RAM_RS44650 -> Mixed, incl. Glycosyltransferase family 87, and Bacterial Ig domain, transpeptidase-associated
RAM_RS04715, RAM_RS04720, RAM_RS04725, RAM_RS04730, RAM_RS04740 -> Protein of unknown function DUF1707, and Acetyltransferase (GNAT) family
RAM_RS02310, RAM_RS02315, mshA, RAM_RS02325, RAM_RS02330 -> Mixed, incl. Acetylglucosaminyltransferase activity, and Bacterial Ig domain, transpeptidase-associated
RAM_RS11160, RAM_RS11165, RAM_RS11755, RAM_RS11760, RAM_RS51435, RAM_RS11770, RAM_RS11775, CwlA, RAM_RS23705, RAM_RS26690, RAM_RS26695, RAM_RS26700, RAM_RS26705, RAM_RS26710, HtrB, PgsA-4, RAM_RS26725, RAM_RS26730, RAM_RS26740, RAM_RS30280, steA, RAM_RS30290, RAM_RS30295, RAM_RS34700, RAM_RS34705, RAM_RS43025, RAM_RS46740, RAM_RS46985 -> Mostly uncharacterized, incl. Glycosyltransferase subfamily 4-like, N-terminal domain, and Pore complex
RAM_RS11160, RAM_RS11165, RAM_RS11755, RAM_RS11760, RAM_RS51435, RAM_RS11770, RAM_RS11775, RAM_RS26690, RAM_RS26695, RAM_RS26700, RAM_RS26705, RAM_RS26710, HtrB, PgsA-4, RAM_RS26725, RAM_RS26730, RAM_RS30280, steA, RAM_RS30290, RAM_RS30295, RAM_RS43025, RAM_RS46740, RAM_RS46985 -> Mostly uncharacterized, incl. Glycosyltransferase subfamily 4-like, N-terminal domain, and Pore complex
RAM_RS11160, RAM_RS11165, RAM_RS26690, RAM_RS26695, RAM_RS26700, RAM_RS26705, RAM_RS26710, HtrB, PgsA-4, RAM_RS26725, RAM_RS26730 -> Mostly uncharacterized, incl. XdhC Rossmann domain, and Ubiquitin-like protein transferase activity
RAM_RS26695, RAM_RS26700, RAM_RS26705, RAM_RS26710, HtrB, PgsA-4 -> Mixed, incl. Ubiquitin-like protein transferase activity, and Glycosyl transferase 4-like
RAM_RS11755, RAM_RS11760, RAM_RS51435, RAM_RS11770, RAM_RS11775 -> Mixed, incl. Aminoacyl-tRNA editing domain, and Mycothiol maleylpyruvate isomerase N-terminal domain
CwlA, RAM_RS23705, RAM_RS26740, RAM_RS34700, RAM_RS34705 -> Mixed, incl. Polysaccharide lyase, and MFS/sugar transport protein
RAM_RS23730, RAM_RS23735, lnt, RAM_RS23745, RAM_24105 -> Mixed, incl. Apolipoprotein N-acyltransferase, and Dolichyl-phosphate beta-D-mannosyltransferase activity
RAM_RS07865, RAM_RS07870, RAM_RS50175, RAM_RS31810, RAM_RS31815, RAM_RS31820, RAM_RS31825 -> Mixed, incl. MatE, and DHHA1 domain
RAM_RS39015, RAM_RS39020, RAM_RS39025, RAM_RS39030, nucS, RAM_RS39040 -> Mixed, incl. Sodium/solute symporter, conserved site, and tRNA endonuclease-like domain superfamily
RAM_RS29770, RAM_RS29775, RAM_RS29780, RAM_RS41135, RAM_RS41140, RAM_RS43195, IlvA-4, RAM_RS45000, RAM_RS45005, RAM_RS45010 -> Mixed, incl. L,D-transpeptidase catalytic domain, and PKD domain
RAM_RS43195, IlvA-4, RAM_RS45000, RAM_RS45005, RAM_RS45010 -> Mixed, incl. PKD domain, and L-threonine ammonia-lyase activity
RAM_RS29770, RAM_RS29775, RAM_RS29780, RAM_RS41135, RAM_RS41140 -> Mixed, incl. L,D-transpeptidase catalytic domain, and ESAT-6-like superfamily
RAM_RS07295, RAM_RS07700, RAM_RS07780, RAM_RS07800, RAM_RS07805, PlsC-3, RAM_RS08745, RAM_RS09310, RAM_RS09315, RAM_RS09325, RAM_RS12995, RAM_RS13000, RAM_RS19530, RAM_RS19535, RAM_RS19540, RAM_RS34720, Vsr -> Mostly uncharacterized, incl. Domain of unknown function DUF202, and Cysteine dioxygenase type I
RAM_RS07295, RAM_RS07700, PlsC-3, RAM_RS08745, RAM_RS12995, RAM_RS13000, RAM_RS34720, Vsr -> Mixed, incl. Cysteine dioxygenase type I, and Domain of unknown function DUF4396
RAM_RS09310, RAM_RS09315, RAM_RS09325, RAM_RS19530, RAM_RS19535, RAM_RS19540 -> Mixed, incl. Domain of unknown function DUF202, and Steroid biosynthetic process
CydA, CydB, cydC, cydD, CydB-2, CydA-2, RAM_RS05335, RAM_RS05340, RAM_RS05345, RAM_RS05350, Tag, Dpo, CydA-3, CydB-3, Ndh-3, RAM_RS41220, RAM_RS41225, RAM_RS41230 -> Mixed, incl. Cytochrome complex, and ABC transporter, CydDC cysteine exporter (CydDC-E) family, permease/ATP-binding protein CydC
CydA, CydB, cydC, cydD, CydB-2, CydA-2, RAM_RS05335, RAM_RS05340, RAM_RS05345, RAM_RS05350, Tag, CydA-3, CydB-3 -> Cytochrome complex, and ABC transporter, CydDC cysteine exporter (CydDC-E) family, permease/ATP-binding protein CydC
RAM_RS01685, RAM_RS04955, RAM_RS05570, RAM_RS18005, RAM_RS22030, AbnA-2, LacZ-2, RAM_RS22295, RAM_RS25860, RAM_RS29010, RAM_RS30270, RAM_RS35365 -> Mixed, incl. Alginate lyase, and Beta-galactosidase, domain 2
CydA, CydB, cydC, CydA-3, CydB-3, cydD -> Cytochrome complex, and ABC transporter, CydDC cysteine exporter (CydDC-E) family, permease/ATP-binding protein CydC
RAM_RS05335, RAM_RS05340, RAM_RS05345, RAM_RS05350, Tag -> Mixed, incl. DivIVA domain, and DNA-3-methylbase glycosylase activity
Dpo, Ndh-3, RAM_RS41220, RAM_RS41225, RAM_RS41230 -> Uracil DNA N-glycosylase activity, and Alternative NADH dehydrogenase
RAM_RS05570, RAM_RS22030, RAM_RS25860, RAM_RS29010, RAM_RS30270 -> Alpha-L-rhamnosidase C-terminal domain, and Alginate lyase
RAM_RS01275, RAM_RS01585, RAM_RS01590, RAM_RS05705, RAM_RS06435, RAM_RS06440, RAM_RS06855, RAM_07890, RAM_RS07850, RAM_RS07855, RAM_RS07860, RAM_RS09230, RAM_RS10520, RAM_RS10525, RAM_RS10530, RAM_RS10535, RAM_RS11680, RAM_RS12630, DesC, RAM_RS20695, RAM_RS22510, RAM_RS22545, RAM_RS22550, RAM_RS22555, RAM_RS22560, RAM_RS22565, DesC-2, RAM_28475, DesC-3, RAM_RS49670, RAM_RS30020, RAM_RS30650, RAM_RS34865, RAM_RS35045, RAM_RS35050, RAM_RS35055, RAM_RS35060, RAM_RS35065, RAM_RS35070, RAM_RS35080, RAM_RS35130, RAM_RS35135, RAM_RS35140, RAM_RS35145, RAM_RS38710, RAM_RS38715, RAM_RS39595, RAM_RS40120, RAM_RS40205, HlyI, DesC-4, RAM_RS43300, RAM_RS43305, RAM_RS43310, RAM_RS43630, RAM_RS43780, RAM_RS43785, RAM_RS45195, RAM_RS45200 -> Mixed, incl. Biosynthesis of unsaturated fatty acids, and N,N-dimethylaniline monooxygenase activity
RAM_RS01275, RAM_RS01585, RAM_RS01590, RAM_RS06435, RAM_RS06440, RAM_RS06855, RAM_07890, RAM_RS07850, RAM_RS07855, RAM_RS07860, RAM_RS09230, RAM_RS10520, RAM_RS10535, RAM_RS11680, RAM_RS12630, RAM_RS22510, RAM_RS22545, RAM_RS22550, RAM_RS22555, RAM_RS22560, RAM_RS22565, RAM_RS30020, RAM_RS30650, RAM_RS35045, RAM_RS35050, RAM_RS35055, RAM_RS35060, RAM_RS35065, RAM_RS35070, RAM_RS35080, RAM_RS35130, RAM_RS35135, RAM_RS35140, RAM_RS35145, RAM_RS39595, RAM_RS40120, RAM_RS40205, RAM_RS43300, RAM_RS43305, RAM_RS43310, RAM_RS43630, RAM_RS43780, RAM_RS43785 -> Mixed, incl. Diacylglycerol O-acyltransferase activity, and N,N-dimethylaniline monooxygenase activity
RAM_RS01275, RAM_RS06435, RAM_RS06440, RAM_RS06855, RAM_07890, RAM_RS07850, RAM_RS07855, RAM_RS07860, RAM_RS09230, RAM_RS10520, RAM_RS10535, RAM_RS11680, RAM_RS12630, RAM_RS22510, RAM_RS22545, RAM_RS22550, RAM_RS22555, RAM_RS22560, RAM_RS22565, RAM_RS30020, RAM_RS35045, RAM_RS35050, RAM_RS35055, RAM_RS35060, RAM_RS35065, RAM_RS35070, RAM_RS35080, RAM_RS35130, RAM_RS39595, RAM_RS40120, RAM_RS40205, RAM_RS43300, RAM_RS43305, RAM_RS43310, RAM_RS43630, RAM_RS43780, RAM_RS43785 -> Mixed, incl. Diacylglycerol O-acyltransferase activity, and N,N-dimethylaniline monooxygenase activity
RAM_RS01275, RAM_RS06435, RAM_RS06440, RAM_RS06855, RAM_07890, RAM_RS07850, RAM_RS07855, RAM_RS07860, RAM_RS09230, RAM_RS10520, RAM_RS10535, RAM_RS11680, RAM_RS12630, RAM_RS22510, RAM_RS22545, RAM_RS22550, RAM_RS22555, RAM_RS22560, RAM_RS22565, RAM_RS30020, RAM_RS35130, RAM_RS39595, RAM_RS40120, RAM_RS40205, RAM_RS43300, RAM_RS43305, RAM_RS43310, RAM_RS43630, RAM_RS43780, RAM_RS43785 -> Mixed, incl. Diacylglycerol O-acyltransferase activity, and N,N-dimethylaniline monooxygenase activity
RAM_RS06435, RAM_RS06440, RAM_RS06855, RAM_RS09230, RAM_RS10520, RAM_RS10535, RAM_RS11680, RAM_RS12630, RAM_RS22510, RAM_RS39595, RAM_RS40120, RAM_RS40205, RAM_RS43300, RAM_RS43305, RAM_RS43310, RAM_RS43630, RAM_RS43780, RAM_RS43785 -> Mixed, incl. Diacylglycerol O-acyltransferase activity, and Magnesium ion transport
RAM_RS06435, RAM_RS06440, RAM_RS09230, RAM_RS10520, RAM_RS10535, RAM_RS40120, RAM_RS43300, RAM_RS43305, RAM_RS43310, RAM_RS43630, RAM_RS43780, RAM_RS43785 -> Mostly uncharacterized, incl. Magnesium ion transport, and Protein of unknown function DUF445
RAM_RS09230, RAM_RS10520, RAM_RS10535, RAM_RS40120, RAM_RS43630, RAM_RS43780, RAM_RS43785 -> Mixed, incl. Protein of unknown function DUF445, and Fatty acyl-coenzyme A reductase, NAD-binding domain
RAM_RS06855, RAM_RS11680, RAM_RS12630, RAM_RS39595, RAM_RS40205 -> Response to nitric oxide
RAM_RS01275, RAM_07890, RAM_RS07850, RAM_RS07855, RAM_RS07860, RAM_RS22545, RAM_RS30020, RAM_RS35130 -> N,N-dimethylaniline monooxygenase activity, and Response to acidic pH
